Tetrahydrofolate biosynthesis in Tursiops truncatus

Class: Cofactor biosynthesis. Proteins placed by automatic annotation (unreviewed entries).

Sub-pathway: 5,6,7,8-tetrahydrofolate from 7,8-dihydrofolate
Step 1 of 1: dihydrofolate reductase (EC 1.5.1.3). Genes: DHFR (A0A2U3UZS0)
  (6S)-5,6,7,8-tetrahydrofolate + NADP(+) = 7,8-dihydrofolate + NADPH + H(+) [RHEA:15009]
